Tetrahydrofolate biosynthesis in Algoriphagus aquaeductus

Class: Cofactor biosynthesis. Proteins placed by automatic annotation (unreviewed entries).

Sub-pathway: 2-amino-4-hydroxy-6-hydroxymethyl-7,8-dihydropteridine diphosphate from 7,8-dihydroneopterin triphosphate
Step 3 of 4: dihydroneopterin aldolase (EC 4.1.2.25). Genes: CLV31_11637 (A0A326RLR4)
  7,8-dihydroneopterin = 6-hydroxymethyl-7,8-dihydropterin + glycolaldehyde [RHEA:10540]

Sub-pathway: 5,6,7,8-tetrahydrofolate from 7,8-dihydrofolate
Step 1 of 1: dihydrofolate reductase (EC 1.5.1.3). Genes: CLV31_11043 (A0A326RVW2)
  (6S)-5,6,7,8-tetrahydrofolate + NADP(+) = 7,8-dihydrofolate + NADPH + H(+) [RHEA:15009]

Not placed at a step:
Other members. Genes: CLV31_104276 (A0A326S472)
